D-Amino acid metabolism - Aeromonas oralensis
KEGG pathway aoj00470
Organism: Aeromonas oralensis (Prokaryotes > Bacteria > other Gammaproteobacteria > Aeromonas)
Projected from a reference pathway through KEGG orthologs, so not all of it need apply to this organism.
Only part of this genome's gene assignments is listed here.
Class: Metabolism > Metabolism of other amino acids

## Reactions
L-Arginine <=> D-Arginine (R00567, EC 5.1.1.10). Catalysed by amino-acid racemase: alr (ACPDZI_13220).
L-Alanine <=> D-Alanine (R00401, EC 5.1.1.1). Catalysed by alanine racemase: alr (ACPDZI_04905), alr (ACPDZI_12855).
L-Glutamine <=> D-Glutamine (R00579, EC 5.1.1.10). Catalysed by amino-acid racemase: alr.
D-Glutamate => UDP-N-acetylmuramoyl-L-alanyl-D-glutamate. ATP + UDP-N-acetylmuramoyl-L-alanine + D-Glutamate <=> ADP + Orthophosphate + UDP-N-acetylmuramoyl-L-alanyl-D-glutamate (R02783, EC 6.3.2.9). Catalysed by UDP-N-acetylmuramoylalanine--D-glutamate ligase: murD (ACPDZI_20030).
L-Glutamate <=> D-Glutamate (R00260, EC 5.1.1.3). Catalysed by glutamate racemase: murI (ACPDZI_22220).
L-Serine <=> D-Serine (R00589, EC 5.1.1.10). Catalysed by amino-acid racemase: alr.
L-Ornithine <=> D-Ornithine (R00672, EC 5.1.1.10). Catalysed by amino-acid racemase: alr.
L-Cysteine <=> D-Cysteine (R00903, EC 5.1.1.10). Catalysed by amino-acid racemase: alr.
LL-2,6-Diaminoheptanedioate <=> meso-2,6-Diaminoheptanedioate (R02735, EC 5.1.1.7). Catalysed by diaminopimelate epimerase: dapF (ACPDZI_01745).
meso-2,6-Diaminoheptanedioate => L-Lysine. meso-2,6-Diaminoheptanedioate <=> L-Lysine + CO2 (R00451, EC 4.1.1.20). Catalysed by diaminopimelate decarboxylase: lysA (ACPDZI_01740).
L-Lysine <=> D-Lysine (R00460, EC 5.1.1.10). Catalysed by amino-acid racemase: alr.
